MapMan bin: Photosynthesis > calvin cycle > ribulose-1,5-bisphosphat carboxylase/oxygenase (RuBisCo) activity > RuBisCo heterodimer
Species: Arabidopsis thaliana
Database: MapMan bin assignment (MapMan store resource 532)
Identifier: 1.2.1.1
Parent bin: Photosynthesis > calvin cycle > ribulose-1,5-bisphosphat carboxylase/oxygenase (RuBisCo) activity
Child terms with annotated genes: Photosynthesis > calvin cycle > ribulose-1,5-bisphosphat carboxylase/oxygenase (RuBisCo) activity > RuBisCo heterodimer > large subunit (1); Photosynthesis > calvin cycle > ribulose-1,5-bisphosphat carboxylase/oxygenase (RuBisCo) activity > RuBisCo heterodimer > small subunit (4)

Photosynthesis > calvin cycle > ribulose-1,5-bisphosphat carboxylase/oxygenase (RuBisCo) activity > RuBisCo heterodimer > large subunit (1):
rbcL

Photosynthesis > calvin cycle > ribulose-1,5-bisphosphat carboxylase/oxygenase (RuBisCo) activity > RuBisCo heterodimer > small subunit (4):
RBCS1A RBCS1B RBCS2B RBCS3B
